Pathway: Inositol phosphate metabolism - Gymnogyps californianus (California condor)
KEGG pathway gcl00562
Organism: Gymnogyps californianus (California condor) (Eukaryotes > Animals > Birds > Accipitriformes)
Projected from a reference pathway through KEGG orthologs, so not all of it need apply to this organism.
Class: Metabolism > Carbohydrate metabolism

Inositol phosphate metabolism, PI=> PIP2 => Ins(1,4,5)P3 => Ins(1,3,4,5)P4 (module M00130, complete in this genome)
1) 1-Phosphatidyl-D-myo-inositol => 1-Phosphatidyl-1D-myo-inositol 4-phosphate. ATP + 1-Phosphatidyl-D-myo-inositol <=> ADP + 1-Phosphatidyl-1D-myo-inositol 4-phosphate (R03361, EC 2.7.1.67). Catalysed by phosphatidylinositol 4-kinase A: PI4KA (127023101); phosphatidylinositol 4-kinase type 2: PI4K2B (127016184); phosphatidylinositol 4-kinase B: PI4KB (127026994).
2) 1-Phosphatidyl-1D-myo-inositol 4-phosphate => 1-Phosphatidyl-D-myo-inositol 4,5-bisphosphate. ATP + 1-Phosphatidyl-1D-myo-inositol 4-phosphate <=> ADP + 1-Phosphatidyl-D-myo-inositol 4,5-bisphosphate (R03469, EC 2.7.1.68). Catalysed by 1-phosphatidylinositol-4-phosphate 5-kinase: PIP5K1C (127025435), PIP5K1A (127026992), PIP5K1B (127027694).
3) 1-Phosphatidyl-D-myo-inositol 4,5-bisphosphate => D-myo-Inositol 1,4,5-trisphosphate. 1-Phosphatidyl-D-myo-inositol 4,5-bisphosphate + H2O <=> D-myo-Inositol 1,4,5-trisphosphate + 1,2-Diacyl-sn-glycerol (R03435, EC 3.1.4.11). Catalysed by phosphatidylinositol phospholipase C, gamma-1: 127013317, PLCG1 (127023298); phosphatidylinositol phospholipase C, delta: PLCD1 (127012804), PLCD4 (127018502), PLCD3 (127026501); phosphatidylinositol phospholipase C, beta: PLCB1 (127014099), PLCB4 (127014298), PLCB2 (127016387); phosphatidylinositol phospholipase C, gamma-2: PLCG2 (127021030); phosphatidylinositol phospholipase C, epsilon: PLCE1 (127017650); phosphatidylinositol phospholipase C, zeta: PLCZ1 (127027543); phosphatidylinositol phospholipase C, eta: PLCH1 (127019966), PLCH2 (127024765).
4) D-myo-Inositol 1,4,5-trisphosphate => 1D-myo-Inositol 1,3,4,5-tetrakisphosphate. ATP + D-myo-Inositol 1,4,5-trisphosphate <=> ADP + 1D-myo-Inositol 1,3,4,5-tetrakisphosphate (R03433, EC 2.7.1.127). Catalysed by 1D-myo-inositol-triphosphate 3-kinase: ITPKB (127015016), ITPKA (127016636).

Inositol phosphate metabolism, Ins(1,3,4,5)P4 => Ins(1,3,4)P3 => myo-inositol (module M00131, complete in this genome)
1) 1D-myo-Inositol 1,3,4,5-tetrakisphosphate => 1D-myo-Inositol 1,3,4-trisphosphate. 1D-myo-Inositol 1,3,4,5-tetrakisphosphate + H2O <=> 1D-myo-Inositol 1,3,4-trisphosphate + Orthophosphate (R03430, EC 3.1.3.56). Catalysed by inositol polyphosphate 5-phosphatase INPP5A: INPP5A (127017717); inositol polyphosphate 5-phosphatase INPP5J/K: INPP5K (127024332), INPP5J (127028521).
2) 1D-myo-Inositol 1,3,4-trisphosphate => D-myo-Inositol 3,4-bisphosphate. 1D-myo-Inositol 1,3,4-trisphosphate + H2O <=> D-myo-Inositol 3,4-bisphosphate + Orthophosphate (R03427, EC 3.1.3.57). Catalysed by inositol polyphosphate 1-phosphatase: INPP1 (127028464).
3) D-myo-Inositol 3,4-bisphosphate => 1D-myo-Inositol 3-phosphate. D-myo-Inositol 3,4-bisphosphate + H2O <=> 1D-myo-Inositol 3-phosphate + Orthophosphate (R04372, EC 3.1.3.66). Catalysed by inositol polyphosphate-4-phosphatase: INPP4A (127012743), INPP4B (127015762).
4) 1D-myo-Inositol 3-phosphate => myo-Inositol. 1D-myo-Inositol 3-phosphate + H2O <=> myo-Inositol + Orthophosphate (R01187, EC 3.1.3.25). Catalysed by myo-inositol-1(or 4)-monophosphatase: IMPA1 (127013431), IMPA2 (127013770).

Inositol phosphate metabolism, Ins(1,3,4)P3 => phytate (module M00132, complete in this genome)
1) 1D-myo-Inositol 1,3,4-trisphosphate => 1D-myo-Inositol 1,3,4,6-tetrakisphosphate. ATP + 1D-myo-Inositol 1,3,4-trisphosphate <=> ADP + 1D-myo-Inositol 1,3,4,6-tetrakisphosphate (R03429, EC 2.7.1.159). Catalysed by inositol-1,3,4-trisphosphate 5/6-kinase / inositol-tetrakisphosphate 1-kinase: ITPK1 (127017401).
2) 1D-myo-Inositol 1,3,4,6-tetrakisphosphate => 1D-myo-Inositol 1,3,4,5,6-pentakisphosphate. ATP + 1D-myo-Inositol 1,3,4,6-tetrakisphosphate <=> ADP + 1D-myo-Inositol 1,3,4,5,6-pentakisphosphate (R03478, EC 2.7.1.140). Catalysed by inositol-polyphosphate multikinase: IPMK (127017637).
3) 1D-myo-Inositol 1,3,4,5,6-pentakisphosphate => Phytic acid. Phytic acid + ADP <=> 1D-myo-Inositol 1,3,4,5,6-pentakisphosphate + ATP (R05202, EC 2.7.1.158). Catalysed by inositol-pentakisphosphate 2-kinase: IPPK (127021420).

Further reactions
* 1-Phosphatidyl-D-myo-inositol => Inositol 1-phosphate. 1-Phosphatidyl-D-myo-inositol + H2O <=> Inositol 1-phosphate + 1,2-Diacyl-sn-glycerol (R03332, EC 3.1.4.11, 4.6.1.13). Catalysed by phosphatidylinositol phospholipase C, gamma-1: 127013317, PLCG1; 1-phosphatidylinositol phosphodiesterase: 127019067; phosphatidylinositol phospholipase C, delta: PLCD1, PLCD4, PLCD3; phosphatidylinositol phospholipase C, beta: PLCB1, PLCB4, PLCB2; phosphatidylinositol phospholipase C, gamma-2: PLCG2; phosphatidylinositol phospholipase C, epsilon: PLCE1; phosphatidylinositol phospholipase C, zeta: PLCZ1; phosphatidylinositol phospholipase C, eta: PLCH1, PLCH2.
* Inositol 1-phosphate => myo-Inositol. Inositol 1-phosphate + H2O <=> myo-Inositol + Orthophosphate (R01185, EC 3.1.3.25). Catalysed by myo-inositol-1(or 4)-monophosphatase: IMPA1, IMPA2.
* 3-Oxopropanoate => Acetyl-CoA. 3-Oxopropanoate + CoA + NAD+ <=> Acetyl-CoA + CO2 + NADH + H+ (R00705, EC 1.2.1.18, 1.2.1.27). Catalysed by malonate-semialdehyde dehydrogenase (acetylating) / methylmalonate-semialdehyde dehydrogenase: ALDH6A1 (127016658).
* 3-Oxopropanoate => Acetyl-CoA. 3-Oxopropanoate + CoA + NADP+ <=> Acetyl-CoA + CO2 + NADPH + H+ (R00706, EC 1.2.1.18). Catalysed by malonate-semialdehyde dehydrogenase (acetylating) / methylmalonate-semialdehyde dehydrogenase: ALDH6A1.
* Glycerone phosphate => D-Glyceraldehyde 3-phosphate. D-Glyceraldehyde 3-phosphate <=> Glycerone phosphate (R01015, EC 5.3.1.1). Catalysed by triosephosphate isomerase (TIM): TPI1 (127019310).
* myo-Inositol => D-Glucuronate. myo-Inositol + Oxygen <=> D-Glucuronate + H2O (R01184, EC 1.13.99.1). Catalysed by inositol oxygenase: MIOX (127028953).
* 1-Phosphatidyl-D-myo-inositol => 1-Phosphatidyl-1D-myo-inositol 3-phosphate. ATP + 1-Phosphatidyl-D-myo-inositol <=> ADP + 1-Phosphatidyl-1D-myo-inositol 3-phosphate (R03362, EC 2.7.1.137, 2.7.1.154). Catalysed by phosphatidylinositol 3-kinase: PIK3C3 (127027462); phosphatidylinositol-4-phosphate 3-kinase: PIK3C2A (127017226), PIK3C2B (127026152), PIK3C2G (127027512).
* 1-Phosphatidyl-1D-myo-inositol 3-phosphate => 1-Phosphatidyl-D-myo-inositol. 1-Phosphatidyl-1D-myo-inositol 3-phosphate + H2O <=> 1-Phosphatidyl-D-myo-inositol + Orthophosphate (R03363, EC 3.1.3.64, 3.1.3.67). Catalysed by myotubularin: MTM1 (127019598); phosphatidylinositol-3,4,5-trisphosphate 3-phosphatase and dual-specificity protein phosphatase PTEN: PTEN (127017604).
* Phosphatidylinositol-3,4,5-trisphosphate => 1-Phosphatidyl-D-myo-inositol 4,5-bisphosphate. Phosphatidylinositol-3,4,5-trisphosphate + H2O <=> 1-Phosphatidyl-D-myo-inositol 4,5-bisphosphate + Orthophosphate (R04513, EC 3.1.3.67). Catalysed by phosphatidylinositol-3,4,5-trisphosphate 3-phosphatase and dual-specificity protein phosphatase PTEN: PTEN.
* 1-Phosphatidyl-D-myo-inositol 4,5-bisphosphate => 1-Phosphatidyl-1D-myo-inositol 4-phosphate. 1-Phosphatidyl-D-myo-inositol 4,5-bisphosphate + H2O <=> 1-Phosphatidyl-1D-myo-inositol 4-phosphate + Orthophosphate (R04404, EC 3.1.3.36). Catalysed by inositol polyphosphate 5-phosphatase INPP5B/F: OCRL (127019689), INPP5B (127025048); inositol polyphosphate 5-phosphatase INPP5E: INPP5E (127023659); synaptojanin: SYNJ2 (127014804), SYNJ1 (127023962).
* 1-Phosphatidyl-1D-myo-inositol 4-phosphate => 1-Phosphatidyl-1D-myo-inositol 3,4-bisphosphate. ATP + 1-Phosphatidyl-1D-myo-inositol 4-phosphate <=> ADP + 1-Phosphatidyl-1D-myo-inositol 3,4-bisphosphate (R05795, EC 2.7.1.154). Catalysed by phosphatidylinositol-4-phosphate 3-kinase: PIK3C2A, PIK3C2B, PIK3C2G.
* 1-Phosphatidyl-1D-myo-inositol 3,4-bisphosphate => 1-Phosphatidyl-1D-myo-inositol 3-phosphate. 1-Phosphatidyl-1D-myo-inositol 3,4-bisphosphate + H2O <=> 1-Phosphatidyl-1D-myo-inositol 3-phosphate + Orthophosphate (R07299, EC 3.1.3.66). Catalysed by inositol polyphosphate-4-phosphatase: INPP4A, INPP4B.
* 1-Phosphatidyl-1D-myo-inositol 3-phosphate => 1-Phosphatidyl-1D-myo-inositol 3,5-bisphosphate. ATP + 1-Phosphatidyl-1D-myo-inositol 3-phosphate <=> ADP + 1-Phosphatidyl-1D-myo-inositol 3,5-bisphosphate (R05802, EC 2.7.1.150). Catalysed by 1-phosphatidylinositol-3-phosphate 5-kinase: PIKFYVE (127018210).
* 1-Phosphatidyl-1D-myo-inositol 3,5-bisphosphate => 1-Phosphatidyl-1D-myo-inositol 5-phosphate. 1-Phosphatidyl-1D-myo-inositol 3,5-bisphosphate + H2O <=> 1-Phosphatidyl-1D-myo-inositol 5-phosphate + Orthophosphate (R10928, EC 3.1.3.95). Catalysed by myotubularin: MTM1; myotubularin-related protein 1/2: MTMR2 (127012597), MTMR1 (127019599); myotubularin-related protein 3/4: MTMR3 (127023040), MTMR4 (127024385); myotubularin-related protein 6/7/8: MTMR6 (127014301), MTMR7 (127016245), MTMR8 (127019521).
* 1-Phosphatidyl-1D-myo-inositol 5-phosphate => 1-Phosphatidyl-D-myo-inositol 4,5-bisphosphate. ATP + 1-Phosphatidyl-1D-myo-inositol 5-phosphate <=> ADP + 1-Phosphatidyl-D-myo-inositol 4,5-bisphosphate (R05803, EC 2.7.1.149). Catalysed by 1-phosphatidylinositol-5-phosphate 4-kinase: PIP4K2A (127012796), PIP4K2B (127026386).
* 1-Phosphatidyl-D-myo-inositol 4,5-bisphosphate => Phosphatidylinositol-3,4,5-trisphosphate. ATP + 1-Phosphatidyl-D-myo-inositol 4,5-bisphosphate <=> ADP + Phosphatidylinositol-3,4,5-trisphosphate (R04545, EC 2.7.1.153). Catalysed by phosphatidylinositol-4,5-bisphosphate 3-kinase catalytic subunit alpha/beta/delta: PIK3CA (127020225), PIK3CB (127020286), PIK3CD (127024702); phosphatidylinositol-4,5-bisphosphate 3-kinase catalytic subunit gamma: PIK3CG (127021662).
* Phosphatidylinositol-3,4,5-trisphosphate => 1-Phosphatidyl-1D-myo-inositol 3,4-bisphosphate. Phosphatidylinositol-3,4,5-trisphosphate + H2O <=> 1-Phosphatidyl-1D-myo-inositol 3,4-bisphosphate + Orthophosphate (R09827, EC 3.1.3.36, 3.1.3.86). Catalysed by inositol polyphosphate 5-phosphatase INPP5B/F: OCRL, INPP5B; phosphatidylinositol-3,4,5-trisphosphate 5-phosphatase 1: INPP5D (127020379); phosphatidylinositol-3,4,5-trisphosphate 5-phosphatase 2: INPPL1 (127019562); inositol polyphosphate 5-phosphatase INPP5E: INPP5E; synaptojanin: SYNJ2, SYNJ1.
* 1-Phosphatidyl-1D-myo-inositol 3,5-bisphosphate => 1-Phosphatidyl-1D-myo-inositol 3-phosphate. 1-Phosphatidyl-1D-myo-inositol 3,5-bisphosphate + H2O <=> 1-Phosphatidyl-1D-myo-inositol 3-phosphate + Orthophosphate (R12124, EC 3.1.3.-). Catalysed by phosphatidylinositol 3,5-bisphosphate 5-phosphatase: FIG4 (127015193).
* 1-Phosphatidyl-1D-myo-inositol 4-phosphate => 1-Phosphatidyl-D-myo-inositol. 1-Phosphatidyl-1D-myo-inositol 4-phosphate + H2O <=> 1-Phosphatidyl-D-myo-inositol + Orthophosphate (R11680, EC 3.1.3.-). Catalysed by phosphatidylinositol 4-phosphatase: SACM1L (127012757); phosphatidylinositol 4-phosphatase: INPP5F (127017952).
* D-myo-Inositol 1,4,5-trisphosphate => 1D-myo-Inositol 1,4-bisphosphate. D-myo-Inositol 1,4,5-trisphosphate + H2O <=> 1D-myo-Inositol 1,4-bisphosphate + Orthophosphate (R03394, EC 3.1.3.56). Catalysed by inositol polyphosphate 5-phosphatase INPP5A: INPP5A; inositol polyphosphate 5-phosphatase INPP5J/K: INPP5K, INPP5J.
* 1D-myo-Inositol 1,4-bisphosphate => myo-Inositol 4-phosphate. 1D-myo-Inositol 1,4-bisphosphate + H2O <=> myo-Inositol 4-phosphate + Orthophosphate (R03393, EC 3.1.3.57). Catalysed by inositol polyphosphate 1-phosphatase: INPP1.
* myo-Inositol 4-phosphate => myo-Inositol. myo-Inositol 4-phosphate + H2O <=> myo-Inositol + Orthophosphate (R01186, EC 3.1.3.25). Catalysed by myo-inositol-1(or 4)-monophosphatase: IMPA1, IMPA2.
* D-myo-Inositol 1,4,5-trisphosphate => 1D-myo-Inositol 1,4,5,6-tetrakisphosphate. ATP + D-myo-Inositol 1,4,5-trisphosphate <=> ADP + 1D-myo-Inositol 1,4,5,6-tetrakisphosphate (R05800, EC 2.7.1.151). Catalysed by inositol-polyphosphate multikinase: IPMK.
* 1D-myo-Inositol 1,4,5,6-tetrakisphosphate => 1D-myo-Inositol 1,3,4,5,6-pentakisphosphate. ATP + 1D-myo-Inositol 1,4,5,6-tetrakisphosphate <=> ADP + 1D-myo-Inositol 1,3,4,5,6-pentakisphosphate (R05801, EC 2.7.1.151). Catalysed by inositol-polyphosphate multikinase: IPMK.
* 1D-myo-Inositol 1,3,4,5-tetrakisphosphate => D-myo-Inositol 1,4,5-trisphosphate. 1D-myo-Inositol 1,3,4,5-tetrakisphosphate + H2O <=> D-myo-Inositol 1,4,5-trisphosphate + Orthophosphate (R03434, EC 3.1.3.62). Catalysed by multiple inositol-polyphosphate phosphatase / 2,3-bisphosphoglycerate 3-phosphatase: MINPP1 (127017737).
* 1D-myo-Inositol 1,3,4-trisphosphate => 1D-myo-Inositol 1,3,4,5-tetrakisphosphate. ATP + 1D-myo-Inositol 1,3,4-trisphosphate <=> ADP + 1D-myo-Inositol 1,3,4,5-tetrakisphosphate (R03428, EC 2.7.1.159). Catalysed by inositol-1,3,4-trisphosphate 5/6-kinase / inositol-tetrakisphosphate 1-kinase: ITPK1.
* Phytic acid => 1-Diphosinositol pentakisphosphate. ATP + Phytic acid <=> ADP + 1-Diphosinositol pentakisphosphate (R05799, EC 2.7.4.24). Catalysed by inositol-hexakisphosphate/diphosphoinositol-pentakisphosphate 1-kinase: PPIP5K1 (127020462), PPIP5K2 (127027430).
* 1-Diphosinositol pentakisphosphate => 1D-myo-Inositol 1,5-bis(diphosphate) 2,3,4,6-tetrakisphosphate. ATP + 1-Diphosinositol pentakisphosphate <=> ADP + 1D-myo-Inositol 1,5-bis(diphosphate) 2,3,4,6-tetrakisphosphate (R10548, EC 2.7.4.21). Catalysed by inositol-hexakisphosphate 5-kinase: IP6K2 (127021520), IP6K1 (127021546), IP6K3 (127026295).
* Phytic acid => 5-PP-InsP5. ATP + Phytic acid <=> ADP + 5-PP-InsP5 (R09087, EC 2.7.4.21). Catalysed by inositol-hexakisphosphate 5-kinase: IP6K2, IP6K1, IP6K3.
* 5-PP-InsP5 => 1D-myo-Inositol 1,5-bis(diphosphate) 2,3,4,6-tetrakisphosphate. ATP + 5-PP-InsP5 <=> ADP + 1D-myo-Inositol 1,5-bis(diphosphate) 2,3,4,6-tetrakisphosphate (R08964, EC 2.7.4.24). Catalysed by inositol-hexakisphosphate/diphosphoinositol-pentakisphosphate 1-kinase: PPIP5K1, PPIP5K2.
* D-myo-Inositol 1,3-bisphosphate => Inositol 1-phosphate. D-myo-Inositol 1,3-bisphosphate + H2O <=> Inositol 1-phosphate + Orthophosphate (R03330, EC 3.1.3.64). Catalysed by myotubularin: MTM1.
* 1D-myo-Inositol 3,4,5,6-tetrakisphosphate <=> 1D-myo-Inositol 1,3,4,5,6-pentakisphosphate. ATP + 1D-myo-Inositol 3,4,5,6-tetrakisphosphate <=> ADP + 1D-myo-Inositol 1,3,4,5,6-pentakisphosphate (R03479, EC 2.7.1.134). Catalysed by inositol-1,3,4-trisphosphate 5/6-kinase / inositol-tetrakisphosphate 1-kinase: ITPK1.
* D-Glucose 6-phosphate <=> 1D-myo-Inositol 3-phosphate (R07324, EC 5.5.1.4). Catalysed by myo-inositol-1-phosphate synthase: ISYNA1 (127025629).

Modules complete in this genome
* Inositol phosphate metabolism, PI=> PIP2 => Ins(1,4,5)P3 => Ins(1,3,4,5)P4 (M00130)
* Inositol phosphate metabolism, Ins(1,3,4,5)P4 => Ins(1,3,4)P3 => myo-inositol (M00131)
* Inositol phosphate metabolism, Ins(1,3,4)P3 => phytate (M00132)
